Lipopolysaccharide biosynthesis - Parvibaculum lavamentivorans
KEGG pathway pla00540
Organism: Parvibaculum lavamentivorans (Prokaryotes > Bacteria > Alphaproteobacteria > Parvibaculum)
The steps and any description are KEGG's general ones. This genome's genes are matched to them by orthology.
Class: Metabolism > Glycan biosynthesis and metabolism

## KDO2-lipid A biosynthesis, Raetz pathway, LpxL-LpxM type (module M00060, partly present)
Step 1: UDP-N-acetyl-alpha-D-glucosamine => UDP-3-O-(3-hydroxytetradecanoyl)-N-acetylglucosamine. (3R)-3-Hydroxytetradecanoyl-[acyl-carrier protein] + UDP-N-acetyl-alpha-D-glucosamine <=> Acyl-carrier protein + UDP-3-O-(3-hydroxytetradecanoyl)-N-acetylglucosamine (R04567, EC 2.3.1.129). Catalysed by UDP-N-acetylglucosamine acyltransferase: Plav_3184.
Step 2: UDP-3-O-(3-hydroxytetradecanoyl)-N-acetylglucosamine => UDP-3-O-(3-hydroxytetradecanoyl)-D-glucosamine. UDP-3-O-(3-hydroxytetradecanoyl)-N-acetylglucosamine + H2O <=> UDP-3-O-(3-hydroxytetradecanoyl)-D-glucosamine + Acetate (R04587, EC 3.5.1.108). Catalysed by UDP-3-O-[3-hydroxymyristoyl] N-acetylglucosamine deacetylase: Plav_2429.
Step 3: UDP-3-O-(3-hydroxytetradecanoyl)-D-glucosamine => UDP-2,3-bis(3-hydroxytetradecanoyl)glucosamine. UDP-3-O-(3-hydroxytetradecanoyl)-D-glucosamine + (3R)-3-Hydroxytetradecanoyl-[acyl-carrier protein] <=> UDP-2,3-bis(3-hydroxytetradecanoyl)glucosamine + Acyl-carrier protein (R04550, EC 2.3.1.191). Catalysed by UDP-3-O-[3-hydroxymyristoyl] glucosamine N-acyltransferase: Plav_3186.
Step 4: UDP-2,3-bis(3-hydroxytetradecanoyl)glucosamine => Lipid X. UDP-2,3-bis(3-hydroxytetradecanoyl)glucosamine + H2O <=> UMP + Lipid X (R04549, EC 3.6.1.54). Catalysed by UDP-2,3-diacylglucosamine hydrolase: Plav_3183.
Step 5: UDP-2,3-bis(3-hydroxytetradecanoyl)glucosamine + Lipid X => Lipid A disaccharide. UDP-2,3-bis(3-hydroxytetradecanoyl)glucosamine + Lipid X <=> UDP + Lipid A disaccharide (R04606, EC 2.4.1.182). Catalysed by lipid-A-disaccharide synthase: Plav_3182.
Step 6: Lipid A disaccharide => 2,3,2'3'-Tetrakis(3-hydroxytetradecanoyl)-D-glucosaminyl-1,6-beta-D-glucosamine 1,4'-bisphosphate. ATP + Lipid A disaccharide <=> ADP + 2,3,2'3'-Tetrakis(3-hydroxytetradecanoyl)-D-glucosaminyl-1,6-beta-D-glucosamine 1,4'-bisphosphate (R04657, EC 2.7.1.130). Catalysed by tetraacyldisaccharide 4'-kinase: Plav_0624.
Step 7: 2,3,2'3'-Tetrakis(3-hydroxytetradecanoyl)-D-glucosaminyl-1,6-beta-D-glucosamine 1,4'-bisphosphate => 3-Deoxy-D-manno-octulosonyl-lipid IV(A). 2,3,2'3'-Tetrakis(3-hydroxytetradecanoyl)-D-glucosaminyl-1,6-beta-D-glucosamine 1,4'-bisphosphate + CMP-3-deoxy-D-manno-octulosonate <=> 3-Deoxy-D-manno-octulosonyl-lipid IV(A) + CMP (R04658, EC 2.4.99.12). Catalysed by 3-deoxy-D-manno-octulosonic-acid transferase: Plav_0625.
Step 8: 3-Deoxy-D-manno-octulosonyl-lipid IV(A) => KDO2-lipid IVA. 3-Deoxy-D-manno-octulosonyl-lipid IV(A) + CMP-3-deoxy-D-manno-octulosonate <=> KDO2-lipid IVA + CMP (R05074, EC 2.4.99.13). Catalysed by 3-deoxy-D-manno-octulosonic-acid transferase: Plav_0625.
Step 9: KDO2-lipid IVA => Lauroyl-KDO2-lipid IV(A). Dodecanoyl-[acyl-carrier protein] + KDO2-lipid IVA <=> Lauroyl-KDO2-lipid IV(A) + Acyl-carrier protein (R05146, EC 2.3.1.241). Catalysed by Kdo2-lipid IVA lauroyltransferase/acyltransferase: Plav_0623.
Step 10: Lauroyl-KDO2-lipid IV(A) => KDO2-lipid A. Reaction R05075. No gene is listed for this step.

## Further reactions
4'-Dephosphorylated 1-PEtN-KDO-lipid A => H. pylori KDO-lipid A. 4'-Dephosphorylated 1-PEtN-KDO-lipid A + H2O <=> H. pylori KDO-lipid A + (R)-3-(Tetradecanoyloxy)hexadecanoic acid (R12204, EC 3.1.1.-). Catalysed by lipid A 3-O-deacylase: Plav_0569, Plav_3457.
Lipid IVB => Deacyl-lipid IVB. Lipid IVB + H2O <=> Deacyl-lipid IVB + (R)-3-Hydroxymyristic acid (R12198, EC 3.1.1.-). Catalysed by lipid A 3-O-deacylase: Plav_3239.
2,3,2'3'-Tetrakis(3-hydroxytetradecanoyl)-D-glucosaminyl-1,6-beta-D-glucosamine 1,4'-bisphosphate => Deacyl-lipid IVA. 2,3,2'3'-Tetrakis(3-hydroxytetradecanoyl)-D-glucosaminyl-1,6-beta-D-glucosamine 1,4'-bisphosphate + H2O <=> Deacyl-lipid IVA + (R)-3-Hydroxymyristic acid (R12199, EC 3.1.1.-). Catalysed by lipid A 3-O-deacylase: Plav_3239.
KDO2-lipid A => 3'-O-Deacylated KDO2-lipid A. KDO2-lipid A + H2O <=> 3'-O-Deacylated KDO2-lipid A + (R)-3-(Tetradecanoyloxy)tetradecanoic acid (R12196, EC 3.1.1.-). Catalysed by lipid A 3-O-deacylase: Plav_0569, Plav_3457.
Octadecanoyl-[acyl-carrier protein] + H. pylori KDO2-lipid IVA <=> Stearoyl-KDO2-lipid IVA + Acyl-carrier protein (R12193, EC 2.3.1.-). Catalysed by Kdo2-lipid IVA lauroyltransferase/acyltransferase: Plav_0623.
3-Deoxy-D-manno-octulosonyl-lipid IV(A) + CMP-3-deoxy-D-manno-octulosonate <=> Di[3-deoxy-D-manno-octulosonyl]-lipid IV(A) + CMP (R06285, EC 2.4.99.13). Catalysed by 3-deoxy-D-manno-octulosonic-acid transferase: Plav_0625.
